Pathway: Histidine metabolism - Erythrobacter mangrovi
KEGG pathway emv00340
Organism: Erythrobacter mangrovi (Prokaryotes > Bacteria > Alphaproteobacteria > Erythrobacter)
Genes are placed on KEGG's reference pathway by orthology. The organism may not use every step.
Only part of this genome's gene assignments is listed here.
Class: Metabolism > Amino acid metabolism

## Histidine degradation, histidine => N-formiminoglutamate => glutamate (module M00045, complete in this genome)
1. L-Histidine => Urocanate. L-Histidine <=> Urocanate + Ammonia (R01168, EC 4.3.1.3). Catalysed by histidine ammonia-lyase: hutH (HQR01_13075).
2. Urocanate => 4-Imidazolone-5-propanoate. 4-Imidazolone-5-propanoate <=> Urocanate + H2O (R02914, EC 4.2.1.49). Catalysed by urocanate hydratase: HQR01_13065.
3. 4-Imidazolone-5-propanoate => N-Formimino-L-glutamate. 4-Imidazolone-5-propanoate + H2O <=> N-Formimino-L-glutamate (R02288, EC 3.5.2.7). Catalysed by imidazolonepropionase: HQR01_13080.
4. N-Formimino-L-glutamate => N-Formyl-L-glutamate. N-Formimino-L-glutamate + H2O <=> N-Formyl-L-glutamate + Ammonia (R02286, EC 3.5.3.13). Catalysed by formimidoylglutamate deiminase: HQR01_13085.
5. N-Formyl-L-glutamate => L-Glutamate. N-Formyl-L-glutamate + H2O <=> Formate + L-Glutamate (R00525, EC 3.5.1.68). Catalysed by N-formylglutamate deformylase: hutG (HQR01_13070).

## Histidine biosynthesis, PRPP => histidine (module M00026, partly present)
1. 5-Phospho-alpha-D-ribose 1-diphosphate <=> 1-(5-Phospho-D-ribosyl)-ATP. 1-(5-Phospho-D-ribosyl)-ATP + Diphosphate <=> ATP + 5-Phospho-alpha-D-ribose 1-diphosphate (R01071, EC 2.4.2.17). Catalysed by ATP phosphoribosyltransferase: HQR01_00435; ATP phosphoribosyltransferase regulatory subunit: HQR01_01185.
2. 1-(5-Phospho-D-ribosyl)-ATP => Phosphoribosyl-AMP. 1-(5-Phospho-D-ribosyl)-ATP + H2O <=> Phosphoribosyl-AMP + Diphosphate (R04035, EC 3.6.1.31). Catalysed by phosphoribosyl-ATP pyrophosphohydrolase: HQR01_03360.
3. Phosphoribosyl-AMP => 5-(5-Phospho-D-ribosylaminoformimino)-1-(5-phosphoribosyl)-imidazole-4-carboxamide. Reaction R04037.
4. 5-(5-Phospho-D-ribosylaminoformimino)-1-(5-phosphoribosyl)-imidazole-4-carboxamide <=> N-(5'-Phospho-D-1'-ribulosylformimino)-5-amino-1-(5''-phospho-D-ribosyl)-4-imidazolecarboxamide (R04640, EC 5.3.1.16). Catalysed by phosphoribosylformimino-5-aminoimidazole carboxamide ribotide isomerase: hisA (HQR01_03370).
5. N-(5'-Phospho-D-1'-ribulosylformimino)-5-amino-1-(5''-phospho-D-ribosyl)-4-imidazolecarboxamide => D-erythro-1-(Imidazol-4-yl)glycerol 3-phosphate. N-(5'-Phospho-D-1'-ribulosylformimino)-5-amino-1-(5''-phospho-D-ribosyl)-4-imidazolecarboxamide + L-Glutamine <=> D-erythro-1-(Imidazol-4-yl)glycerol 3-phosphate + 1-(5'-Phosphoribosyl)-5-amino-4-imidazolecarboxamide + L-Glutamate (R04558, EC 4.3.2.10). Catalysed by imidazole glycerol-phosphate synthase subunit HisF: hisF (HQR01_03365); imidazole glycerol-phosphate synthase subunit HisH: hisH (HQR01_03375).
6. D-erythro-1-(Imidazol-4-yl)glycerol 3-phosphate => 3-(Imidazol-4-yl)-2-oxopropyl phosphate. D-erythro-1-(Imidazol-4-yl)glycerol 3-phosphate <=> 3-(Imidazol-4-yl)-2-oxopropyl phosphate + H2O (R03457, EC 4.2.1.19). Catalysed by imidazoleglycerol-phosphate dehydratase: hisB (HQR01_03380).
7. 3-(Imidazol-4-yl)-2-oxopropyl phosphate <=> L-Histidinol phosphate. L-Histidinol phosphate + 2-Oxoglutarate <=> 3-(Imidazol-4-yl)-2-oxopropyl phosphate + L-Glutamate (R03243, EC 2.6.1.9). Catalysed by histidinol-phosphate aminotransferase: HQR01_03990.
8. L-Histidinol phosphate => L-Histidinol. L-Histidinol phosphate + H2O <=> L-Histidinol + Orthophosphate (R03013, EC 3.1.3.15). Catalysed by histidinol-phosphatase: hisN (HQR01_06300).
9. L-Histidinol => L-Histidinal. L-Histidinol + NAD+ <=> L-Histidinal + NADH + H+ (R03012, EC 1.1.1.23). Catalysed by histidinol dehydrogenase: hisD (HQR01_00440).
10. L-Histidinal => L-Histidine. L-Histidinal + H2O + NAD+ <=> L-Histidine + NADH + H+ (R01163, EC 1.1.1.23). Catalysed by histidinol dehydrogenase: hisD.

## Further reactions
* L-Glutamate + L-Cysteine => gamma-L-Glutamyl-L-cysteine. ATP + L-Glutamate + L-Cysteine <=> ADP + Orthophosphate + gamma-L-Glutamyl-L-cysteine (R00894, EC 6.3.2.2). Catalysed by glutamate---cysteine ligase: HQR01_00135.
* L-Histidine => Hercynine. L-Histidine + 3 S-Adenosyl-L-methionine + H+ <=> Hercynine + 3 S-Adenosyl-L-homocysteine (R01169, EC 2.1.1.44). Catalysed by L-histidine Nalpha-methyltransferase: egtD (HQR01_02070).
* Imidazole-4-acetaldehyde => Imidazole-4-acetate. Imidazole-4-acetaldehyde + NAD+ + H2O <=> Imidazole-4-acetate + NADH + H+ (R04065, EC 1.2.1.3). Catalysed by aldehyde dehydrogenase (NAD+): HQR01_13790.

## Modules complete in this genome
* Histidine degradation, histidine => N-formiminoglutamate => glutamate (M00045)
